Organism: Neobacillus bataviensis LMG 21833. Proteins placed by automatic annotation (unreviewed entries).

Member: glucuronate isomerase (EC 5.3.1.12). Genes: uxaC (BABA_25721, K6BUA4)
  D-glucuronate = D-fructuronate [RHEA:13049]
  aldehydo-D-galacturonate = keto-D-tagaturonate [RHEA:27702]

Pathway: pentose and glucuronate interconversion (carbohydrate metabolism) in Neobacillus bataviensis LMG 21833.
